Tetrahydrofolate interconversion in Petrotoga sibirica

Class: One-carbon metabolism. Proteins placed by automatic annotation (unreviewed entries).

Member: glycine hydroxymethyltransferase (EC 2.1.2.1). Genes: glyA (C8D74_10333, A0A4R8EZQ8)
  (6R)-5,10-methylene-5,6,7,8-tetrahydrofolate + glycine + H2O = (6S)-5,6,7,8-tetrahydrofolate + L-serine [RHEA:15481]
Member: methylenetetrahydrofolate reductase (NADH) (EC 1.5.1.54); methylenetetrahydrofolate reductase [NAD(P)H] (EC 1.5.1.20). Genes: C8D74_11081 (A0A4R8EQB2)
  (6S)-5-methyl-5,6,7,8-tetrahydrofolate + NAD(+) = (6R)-5,10-methylene-5,6,7,8-tetrahydrofolate + NADH + H(+) [RHEA:19821]
Member: formate--tetrahydrofolate ligase (EC 6.3.4.3). Genes: fhs (C8D74_102144, A0A4R8F1W8)
  (6S)-5,6,7,8-tetrahydrofolate + formate + ATP = (6R)-10-formyltetrahydrofolate + ADP + phosphate [RHEA:20221]
Member: methenyltetrahydrofolate cyclohydrolase (EC 3.5.4.9); methylenetetrahydrofolate dehydrogenase (NADP(+)) (EC 1.5.1.5). Genes: folD (C8D74_102145, A0A4R8EXB2)
  (6R)-5,10-methenyltetrahydrofolate + H2O = (6R)-10-formyltetrahydrofolate + H(+) [RHEA:23700]
  (6R)-5,10-methylene-5,6,7,8-tetrahydrofolate + NADP(+) = (6R)-5,10-methenyltetrahydrofolate + NADPH [RHEA:22812]
